# Phagosome - Anthonomus grandis grandis (boll weevil)
KEGG pathway agrg04145
Organism: Anthonomus grandis grandis (boll weevil) (Eukaryotes > Animals > Insects > Coleoptera)
Projected from a reference pathway through KEGG orthologs, so not all of it need apply to this organism.
Only part of this genome's gene assignments is listed here.
Class: Cellular Processes > Transport and catabolism

Phagocytosis is the process of taking in relatively large particles by a cell, and is a central mechanism in the tissue remodeling, inflammation, and defense against infectious agents. A phagosome is formed when the specific receptors on the phagocyte surface recognize ligands on the particle surface. After formation, nascent phagosomes progressively acquire digestive characteristics. This maturation of phagosomes involves regulated interaction with the other membrane organelles, including recycling endosomes, late endosomes and lysosomes. The fusion of phagosomes and lysosomes releases toxic products that kill most bacteria and degrade them into fragments. However, some bacteria have strategies to escape the bactericidal mechanisms associated with phagocytosis and survive within host phagocytes.

Interactions and regulation (reference wiring, genes placed by orthology)
  Key: -> activation, -| inhibition, => induced expression, =| repressed expression, --- binding, -+- dissociation, ..> indirect effect, -/- lost interaction, ... state change.
  Rab5 --- Pi3K59F
  the complex of Dhc64C/Dlic/126741639 [DYNC1I] + Rab7 --- the complex of 126734487 [TUBA] group (126734487 [TUBA], 126736433 [TUBA], 126736845 [TUBA], 126740979 [TUBA], 126743039 [TUBA], 126745034 [TUBA], 126748420 [TUBA]) + 126733727 [TUBB] group (126733727 [TUBB], 126735320 [TUBB], 126746058 [TUBB], 126746494 [TUBB], 126750244 [TUBB])
  126734487 [TUBA] group --- 126733727 [TUBB] group

Genes
  Pi3K59F (126734032): phosphatidylinositol 3-kinase catalytic subunit type 3 isoform X1 [K00914; EC 2.7.1.137]
  126739151: 1-phosphatidylinositol 3-phosphate 5-kinase [K00921; EC 2.7.1.150]
  Pi3K92E (126742494): phosphatidylinositol 4,5-bisphosphate 3-kinase catalytic subunit delta isoform [K00922; EC 2.7.1.153]
  126738776: membrane-bound alkaline phosphatase-like [K01077; EC 3.1.3.1]
  126743431: alkaline phosphatase-like [K01077; EC 3.1.3.1]
  126744709: alkaline phosphatase, tissue-nonspecific isozyme-like [K01077; EC 3.1.3.1]
  126733951: cathepsin B [K01363; EC 3.4.22.1]
  126747243: cathepsin B-like isoform X1 [K01363; EC 3.4.22.1]
  126733960: procathepsin L-like [K01365; EC 3.4.22.15]
  126734290: procathepsin L-like [K01365; EC 3.4.22.15]
  126734508: procathepsin L-like [K01365; EC 3.4.22.15]
  126735940: cathepsin L isoform X1 [K01365; EC 3.4.22.15]
  126735941: procathepsin L-like [K01365; EC 3.4.22.15]
  126736554: procathepsin L-like [K01365; EC 3.4.22.15]
  126737420: procathepsin L-like isoform X1 [K01365; EC 3.4.22.15]
  126737421: procathepsin L-like [K01365; EC 3.4.22.15]
  126739313: procathepsin L-like [K01365; EC 3.4.22.15]
  126739328: uncharacterized protein LOC126739328 [K01365; EC 3.4.22.15]
  126740655: procathepsin L-like [K01365; EC 3.4.22.15]
  126740658: cathepsin L-like proteinase [K01365; EC 3.4.22.15]
  126739299: procathepsin L-like [K01368; EC 3.4.22.27]
  126740656: procathepsin L-like [K01368; EC 3.4.22.27]
  126740657: procathepsin L-like [K01368; EC 3.4.22.27]
  126735916: procathepsin L-like [K01371; EC 3.4.22.38]
  126735047: uncharacterized protein LOC126735047 [K01379; EC 3.4.23.5]
  126748000: lysosomal aspartic protease [K01379; EC 3.4.23.5]
  126748001: lysosomal aspartic protease-like [K01379; EC 3.4.23.5]
  126736919: dynamin isoform X1 [K01528; EC 3.6.5.5]
  126747894: dynamin-like [K01528; EC 3.6.5.5]
  VhaSFD (126735648): V-type H+-transporting ATPase subunit H [K02144]
  126741047: V-type proton ATPase catalytic subunit A isoform X1 [K02145; EC 7.1.2.2]
  126749494: V-type proton ATPase catalytic subunit A [K02145; EC 7.1.2.2]
  VhaAC39-1 (126747212): V-type H+-transporting ATPase subunit d [K02146]
  Vha55 (126746490): V-type H+-transporting ATPase subunit B [K02147]
  Vha44 (126742632): V-type H+-transporting ATPase subunit C [K02148]
  126744154: V-type H+-transporting ATPase subunit D [K02149]
  Vha26 (126739429): V-type H+-transporting ATPase subunit E [K02150]
  Vha14-1 (126736747): V-type H+-transporting ATPase subunit F [K02151]
  126734098: V-type H+-transporting ATPase subunit e [K02153]
  Pi3K21B (126748963): phosphoinositide-3-kinase regulatory subunit alpha/beta/delta [K02649]
  126735539: V-type proton ATPase 21 kDa proteolipid subunit c''-like [K03661]
  VhaAC45 (126748410): V-type H+-transporting ATPase S1 subunit [K03662]
  Rac1 (126739240): ras-related protein Rac1 [K04392]
  DCTN1-p150 (126738557): dynactin subunit 1 isoform X1 [K04648]
  126735952: thrombospondin 2/3/4/5 [K04659]
  126734776: actin, cytoplasmic 2-like [K05692]
  126734801: actin-5C-like [K05692]
  126734809: actin-5C [K05692]
  126736252: actin, muscle [K05692]
  126738000: actin, muscle [K05692]
  126740784: actin, acrosomal process isoform-like [K05692]
  126747716: actin, muscle-like [K05692]
  126738895: 23 kDa integral membrane protein-like [K06497]
  126746340: CD63 antigen-like isoform X1 [K06497]
  126739683: lysosomal-associated membrane protein 1/2 [K06528]
  126738655: protein transport protein SEC61 subunit gamma and related proteins [K07342]
  126734487: tubulin alpha-1 chain [K07374]
  126736433: tubulin alpha-8 chain-like [K07374]
  126736845: tubulin alpha-3 chain [K07374]
  126740979: tubulin alpha chain-like [K07374]
  126743039: tubulin alpha-1 chain-like [K07374]
  126745034: tubulin alpha chain-like [K07374]
  126748420: tubulin alpha-1 chain-like [K07374]
  126733727: tubulin beta chain-like [K07375]
  126735320: tubulin beta-1 chain [K07375]
  126746058: tubulin beta-1 chain-like [K07375]
  126746494: tubulin beta chain-like [K07375]
  126750244: tubulin beta chain [K07375]
  Rab27 (126733704): Ras-related protein Rab-27A [K07885]
  Rab5 (126743505): Ras-related protein Rab-5B [K07888]
  Rab7 (126745221): Ras-related protein Rab-7A [K07897; EC 3.6.5.2]
  126736031: calnexin [K08054]
  126742085: calreticulin [K08057]
  Vps15 (126741077): phosphoinositide 3-kinase regulatory subunit 4 [K08333; EC 2.7.11.1]
  126744376: beclin [K08334]
  126741983: ubiquitin-like modifier-activating enzyme ATG7 [K08337]
  Atg5 (126734425): autophagy-related protein 5 [K08339]
  126745169: gamma-aminobutyric acid receptor-associated protein-like [K08341]
  126745223: gamma-aminobutyric acid receptor-associated protein [K08341]
  126743610: cysteine protease ATG4B [K08342; EC 3.4.22.-]
  126748222: cysteine protease atg4da [K08342; EC 3.4.22.-]
  Atg3 (126745873): ubiquitin-like-conjugating enzyme ATG3 [K08343]
  126737086: LOW QUALITY PROTEIN: syntaxin-18-like [K08492]
  Vamp7 (126744466): vesicle-associated membrane protein 7 [K08515]
  Sec22 (126744805): vesicle transport protein SEC22 [K08517]
  Sec61beta (126745671): protein transport protein SEC61 subunit beta [K09481]
  Dhc64C (126735153): dynein heavy chain, cytoplasmic isoform X1 [K10413]
  126741639: cytoplasmic dynein 1 intermediate chain isoform X1 [K10415]
  Dlic (126737030): cytoplasmic dynein 1 light intermediate chain 2 [K10416]
  robl (126745650): dynein light chain roadblock-type [K10419]
  DCTN2-p50 (126746065): dynactin subunit 2 [K10424]
  126743705: uncharacterized protein LOC126743705 [K10425]
  DCTN4-p62 (126733873): dynactin subunit 4 isoform X1 [K10426]
  126740881: dynactin subunit 5-like [K10427]
  126749497: dynactin subunit 5-like [K10427]
  DCTN6-p27 (126743166): dynactin subunit 6 [K10428]
  126749137: microtubule-associated protein 1 light chain [K10435]
  Sec61alpha (126742100): protein transport protein SEC61 subunit alpha [K10956]
  126733865: aminopeptidase N-like isoform X1 [K11140; EC 3.4.11.2]
  126734331: aminopeptidase Ey-like [K11140; EC 3.4.11.2]
  126734338: aminopeptidase N-like isoform X1 [K11140; EC 3.4.11.2]
  126741004: aminopeptidase N-like [K11140; EC 3.4.11.2]
  Hrs (126737576): hepatocyte growth factor-regulated tyrosine kinase substrate [K12182]
  Nos (126741878): nitric oxide synthase isoform X1 [K13240; EC 1.14.13.39]
  126733467: vesicle-associated membrane protein 2 [K13504]
  126735511: syntaxin 12/13 [K13813]
  126738018: lysozyme C-1-like [K13915; EC 3.2.1.17]
  126750195: lysozyme-like [K13915; EC 3.2.1.17]
  Arp1 (126740975): beta-centractin [K16575]
  Arp10 (126741628): actin-related protein 10 [K16576]
  126741573: autophagy-related protein 16-1 [K17890]
  Rabex-5 (126742146): Rab5 GDP/GTP exchange factor [K20131]
  126749158: oxysterol-binding protein-related protein 1/2 [K20174]
  Vps11 (126745420): vacuolar protein sorting-associated protein 11 [K20179]
  Vps16A (126747417): vacuolar protein sorting-associated protein 16 [K20180]
  dor (126735705): vacuolar protein sorting-associated protein 18 [K20181]
  car (126733522): vacuolar protein sorting-associated protein 33A [K20182]
  Vps39 (126744372): Vam6/Vps39-like protein vacuolar protein sorting-associated protein 39 [K20183]
  lt (126750063): vacuolar protein sorting-associated protein 41 [K20184]
  Mon1 (126750546): vacuolar fusion protein MON1 [K20195]
  Ccz1 (126750273): vacuolar fusion protein CCZ1, animal type [K27045]
  Gapvd1 (126736029): GTPase-activating protein and VPS9 domain-containing protein 1 [K27566]
